Propanoate degradation in Paraburkholderia atlantica

Class: Organic acid metabolism. Proteins placed by automatic annotation (unreviewed entries).

Member: aconitate hydratase (EC 4.2.1.3); 2-methylcitrate dehydratase (EC 4.2.1.79). Genes: HDG40_000916 (A0A7W8Q3X0)
  citrate = D-threo-isocitrate [RHEA:10336]
  (2S,3S)-2-methylcitrate = 2-methyl-cis-aconitate + H2O [RHEA:17725]
Member: aconitate hydratase (EC 4.2.1.3); 2-methylisocitrate dehydratase (EC 4.2.1.99). Genes: HDG40_001769 (A0A7W8V5I9)
  citrate = D-threo-isocitrate [RHEA:10336]
  (2S,3R)-3-hydroxybutane-1,2,3-tricarboxylate = 2-methyl-cis-aconitate + H2O [RHEA:17941]
